7-cyano-7-deazaguanine biosynthesis in Salinicola corii

Class: Purine metabolism. Proteins placed by automatic annotation (unreviewed entries).

Member: 6-carboxytetrahydropterin synthase (EC 4.1.2.50). Genes: F0A16_12360 (A0A640WBC6), F0A16_02620 (A0A640WJF3)
  7,8-dihydroneopterin 3'-triphosphate + H2O = 6-carboxy-5,6,7,8-tetrahydropterin + triphosphate + acetaldehyde + 2 H(+) [RHEA:27966]
Member: 7-carboxy-7-deazaguanine synthase (EC 4.3.99.3). Genes: queE (F0A16_12365, A0A640WBX6)
  6-carboxy-5,6,7,8-tetrahydropterin + H(+) = 7-carboxy-7-carbaguanine + NH4(+) [RHEA:27974]
Member: 7-cyano-7-deazaguanine synthase (EC 6.3.4.20). Genes: queC (F0A16_12370, A0A640WD16)
  7-carboxy-7-carbaguanine + NH4(+) + 2 ATP = 7-cyano-7-carbaguanine + 2 AMP + 2 diphosphate + 2 H(+) [RHEA:27982]
